Pathway: Base excision repair - Gardnerella piotii
KEGG pathway gpt03410
Organism: Gardnerella piotii (Prokaryotes > Bacteria > Actinomycetota > Gardnerella)
The steps and any description are KEGG's general ones. This genome's genes are matched to them by orthology.
Only part of this genome's gene assignments is listed here.
Class: Genetic Information Processing > Replication and repair

Genes:
  ligA (K9E43_00175): DNA ligase (NAD+) [K01972; EC 6.5.1.2]
  polA (K9E43_01470): DNA polymerase I [K02335; EC 2.7.7.7]
  nth (K9E43_03905): endonuclease III [K10773; EC 3.2.2.-, 4.2.99.18]
